Organism: Vallitalea pronyensis. Proteins placed by automatic annotation (unreviewed entries).

Other members. Genes: HZI73_21060 (A0A8J8SI80)

Pathway: tetrahydrofolate biosynthesis (cofactor biosynthesis) in Vallitalea pronyensis.
